Vitamin B6 metabolism - Streptomyces changanensis
KEGG pathway schg00750
Organism: Streptomyces changanensis (Prokaryotes > Bacteria > Actinomycetota > Streptomyces)
Derived from the reference map by orthology, which does not show that the pathway is active here.
Class: Metabolism > Metabolism of cofactors and vitamins

[Reactions]
  2-Oxo-3-hydroxy-4-phosphobutanoate <=> O-Phospho-4-hydroxy-L-threonine. O-Phospho-4-hydroxy-L-threonine + 2-Oxoglutarate <=> 2-Oxo-3-hydroxy-4-phosphobutanoate + L-Glutamate (R05085, EC 2.6.1.52). Catalysed by phosphoserine aminotransferase: serC (NRO40_13090).
  Pyridoxine phosphate => Pyridoxal phosphate. Pyridoxine phosphate + Oxygen <=> Hydrogen peroxide + Pyridoxal phosphate (R00278, EC 1.4.3.5). Catalysed by pyridoxamine 5'-phosphate oxidase: NRO40_12915, pdxH (NRO40_13025).
  D-Ribose 5-phosphate + D-Glyceraldehyde 3-phosphate + L-Glutamine => Pyridoxal phosphate. D-Ribose 5-phosphate + D-Glyceraldehyde 3-phosphate + L-Glutamine <=> Pyridoxal phosphate + L-Glutamate + 3 H2O + Orthophosphate (R10089, EC 4.3.3.6). Catalysed by pyridoxal 5'-phosphate synthase pdxS subunit: pdxS (NRO40_04420); pyridoxal 5'-phosphate synthase pdxT subunit: pdxT (NRO40_04415).
  O-Phospho-4-hydroxy-L-threonine => 4-Hydroxy-L-threonine. O-Phospho-4-hydroxy-L-threonine + H2O <=> 4-Hydroxy-L-threonine + Orthophosphate (R05086, EC 4.2.3.1). Catalysed by threonine synthase: NRO40_00555, thrC (NRO40_13415), thrC (NRO40_20595).
  Pyridoxine <=> Pyridoxal. Pyridoxine + Oxygen <=> Pyridoxal + Hydrogen peroxide (R01711, EC 1.4.3.5). Catalysed by pyridoxamine 5'-phosphate oxidase: NRO40_12915, pdxH.
  Pyridoxamine phosphate => Pyridoxal phosphate. Pyridoxamine phosphate + H2O + Oxygen <=> Pyridoxal phosphate + Ammonia + Hydrogen peroxide (R00277, EC 1.4.3.5). Catalysed by pyridoxamine 5'-phosphate oxidase: NRO40_12915, pdxH.
  Pyridoxamine <=> Pyridoxal. Pyridoxamine + H2O + Oxygen <=> Pyridoxal + Ammonia + Hydrogen peroxide (R01710, EC 1.4.3.5). Catalysed by pyridoxamine 5'-phosphate oxidase: NRO40_12915, pdxH.

[Compounds on the reference map, across all species]
Pyridoxal phosphate; L-Glutamine; D-Ribose 5-phosphate; D-Glyceraldehyde 3-phosphate; Succinate semialdehyde; Pyridoxal; Glycolaldehyde; D-Erythrose 4-phosphate; Pyridoxine; Pyridoxamine; Pyridoxine phosphate; Pyridoxamine phosphate; 4-Pyridoxate; 4-Pyridoxolactone; 2-(Acetamidomethylene)succinate; 3-Hydroxy-2-methylpyridine-5-carboxylate; 4-Phospho-D-erythronate; 2-(Hydroxymethyl)-4-oxobutanoate; 3-Hydroxy-2-methylpyridine-4,5-dicarboxylate; 2-(Hydroxymethyl)-3-(acetamidomethylene)succinate; 3-Hydroxy-4-hydroxymethyl-2-methylpyridine-5-carboxylate; 2-Methyl-3-hydroxy-5-formylpyridine-4-carboxylate; Isopyridoxal; 5-Pyridoxolactone; 2-Oxo-3-hydroxy-4-phosphobutanoate; O-Phospho-4-hydroxy-L-threonine; 4-Hydroxy-L-threonine; 2-Amino-3-oxo-4-phosphonooxybutyrate; 3-Amino-2-oxopropyl phosphate

[Modules complete in this genome]
  Pyridoxal phosphate biosynthesis, R5P + glyceraldehyde-3P + glutamine => pyridoxal-P (M00916)

[Related pathways]
  Glycolysis / Gluconeogenesis; Pentose phosphate pathway; Glyoxylate and dicarboxylate metabolism; Butanoate metabolism; Thiamine metabolism
